GMP biosynthesis in Acetoanaerobium sticklandii DSM 519

Class: Purine metabolism. Proteins placed by automatic annotation (unreviewed entries).

Sub-pathway: GMP from XMP (L-Gln route)
Step 1 of 1: GMP synthase (glutamine-hydrolyzing) (EC 6.3.5.2). Genes: guaA (CLOST_0297, E3PUU7)
  XMP + L-glutamine + ATP + H2O = GMP + L-glutamate + AMP + diphosphate + 2 H(+) [RHEA:11680]
